A KEGG organism pathway
Organism: Streptococcus zhangguiae (Prokaryotes > Bacteria > Bacilli > Streptococcus)
Genes are placed on KEGG's reference pathway by orthology. The organism may not use every step.
Only part of this genome's gene assignments is listed here.

Reactions
Glycerol => sn-Glycerol 3-phosphate. ATP + Glycerol <=> ADP + sn-Glycerol 3-phosphate (R00847, EC 2.7.1.30). Catalysed by glycerol kinase: glpK (J5M87_05060).
Acyl phosphate + sn-Glycerol 3-phosphate => 1-Acyl-sn-glycerol 3-phosphate. Acyl phosphate + sn-Glycerol 3-phosphate <=> 1-Acyl-sn-glycerol 3-phosphate + Orthophosphate (R12241, EC 2.3.1.275). Catalysed by acyl phosphate:glycerol-3-phosphate acyltransferase: plsY (J5M87_04275).
1,2-Diacyl-sn-glycerol => 1,2-Diacyl-3-alpha-D-glucosyl-sn-glycerol. UDP-glucose + 1,2-Diacyl-sn-glycerol <=> UDP + 1,2-Diacyl-3-alpha-D-glucosyl-sn-glycerol (R10850, EC 2.4.1.337). Catalysed by 1,2-diacylglycerol 3-alpha-glucosyltransferase: J5M87_02535.
Glycerone => Glycerone phosphate. Phosphoenolpyruvate + Glycerone <=> Pyruvate + Glycerone phosphate (R01012, EC 2.7.1.121). Catalysed by phosphoenolpyruvate---glycerone phosphotransferase subunit DhaK: dhaK (J5M87_08630); phosphoenolpyruvate---glycerone phosphotransferase subunit DhaL: dhaL (J5M87_08635).
Acyl-[acyl-carrier protein] => Acyl phosphate. Acyl-[acyl-carrier protein] + Orthophosphate <=> Acyl phosphate + Acyl-carrier protein (R12240, EC 2.3.1.274). Catalysed by phosphate acyltransferase: plsX (J5M87_00220).

The pathway described above: Glycerolipid metabolism - Streptococcus zhangguiae
KEGG pathway szg00561
Class: Metabolism > Lipid metabolism
